# Solute transport > primary active transport > V-type ATPase complex > peripheral V1 subcomplex > subunit B

Organism: Chondrus crispus
Source: MapMan bin assignment (Mercator4 X4, Ensembl Plants 39)

Genes assigned to this bin (1):
- CHC_T00004901001 (hypothetical protein)

Identifier: 24.1.1.2.2
Parent bin: Solute transport > primary active transport > V-type ATPase complex > peripheral V1 subcomplex
